# Lysine biosynthesis - Roseburia intestinalis XB6B4
KEGG pathway rix00300
Organism: Roseburia intestinalis XB6B4 (Prokaryotes > Bacteria > Clostridia > Roseburia)
Projected from a reference pathway through KEGG orthologs, so not all of it need apply to this organism.
Class: Metabolism > Amino acid metabolism

[Lysine biosynthesis, DAP aminotransferase pathway, aspartate => lysine (module M00527, partly present)]
1) L-Aspartate => 4-Phospho-L-aspartate. Reaction R00480. No gene is listed for this step.
2) 4-Phospho-L-aspartate => L-Aspartate 4-semialdehyde. L-Aspartate 4-semialdehyde + Orthophosphate + NADP+ <=> 4-Phospho-L-aspartate + NADPH + H+ (R02291, EC 1.2.1.11). Catalysed by aspartate-semialdehyde dehydrogenase: RO1_12980.
3) L-Aspartate 4-semialdehyde => (2S,4S)-4-Hydroxy-2,3,4,5-tetrahydrodipicolinate. L-Aspartate 4-semialdehyde + Pyruvate <=> (2S,4S)-4-Hydroxy-2,3,4,5-tetrahydrodipicolinate + H2O (R10147, EC 4.3.3.7). Catalysed by 4-hydroxy-tetrahydrodipicolinate synthase: RO1_05550.
4) (2S,4S)-4-Hydroxy-2,3,4,5-tetrahydrodipicolinate => 2,3,4,5-Tetrahydrodipicolinate. 2,3,4,5-Tetrahydrodipicolinate + NAD+ + H2O <=> (2S,4S)-4-Hydroxy-2,3,4,5-tetrahydrodipicolinate + NADH + H+ (R04198, EC 1.17.1.8). Catalysed by 4-hydroxy-tetrahydrodipicolinate reductase: RO1_05560. Alternatively: 2,3,4,5-Tetrahydrodipicolinate + NADP+ + H2O <=> (2S,4S)-4-Hydroxy-2,3,4,5-tetrahydrodipicolinate + NADPH + H+ (R04199, EC 1.17.1.8). Catalysed by 4-hydroxy-tetrahydrodipicolinate reductase: RO1_05560.
5) 2,3,4,5-Tetrahydrodipicolinate <=> LL-2,6-Diaminoheptanedioate. LL-2,6-Diaminoheptanedioate + 2-Oxoglutarate <=> 2,3,4,5-Tetrahydrodipicolinate + L-Glutamate + H2O (R07613, EC 2.6.1.83). Catalysed by LL-diaminopimelate aminotransferase: RO1_22920.
6) LL-2,6-Diaminoheptanedioate <=> meso-2,6-Diaminoheptanedioate (R02735, EC 5.1.1.7). Catalysed by diaminopimelate epimerase: RO1_07670, RO1_11620.
7) meso-2,6-Diaminoheptanedioate => L-Lysine. meso-2,6-Diaminoheptanedioate <=> L-Lysine + CO2 (R00451, EC 4.1.1.20). Catalysed by diaminopimelate decarboxylase: RO1_03930.

[Further reactions]
  N-Succinyl-2-L-amino-6-oxoheptanedioate <=> N-Succinyl-LL-2,6-diaminoheptanedioate. N-Succinyl-LL-2,6-diaminoheptanedioate + 2-Oxoglutarate <=> N-Succinyl-2-L-amino-6-oxoheptanedioate + L-Glutamate (R04475, EC 2.6.1.17). Catalysed by acetylornithine/N-succinyldiaminopimelate aminotransferase: RO1_06360.
  meso-2,6-Diaminoheptanedioate => UDP-N-acetylmuramoyl-L-alanyl-gamma-D-glutamyl-meso-2,6-diaminopimelate. ATP + UDP-N-acetylmuramoyl-L-alanyl-D-glutamate + meso-2,6-Diaminoheptanedioate <=> ADP + Orthophosphate + UDP-N-acetylmuramoyl-L-alanyl-gamma-D-glutamyl-meso-2,6-diaminopimelate (R02788, EC 6.3.2.13). Catalysed by UDP-N-acetylmuramoyl-L-alanyl-D-glutamate--2,6-diaminopimelate ligase: RO1_39360.
  UDP-N-acetylmuramoyl-L-alanyl-gamma-D-glutamyl-meso-2,6-diaminopimelate => UDP-N-acetylmuramoyl-L-alanyl-D-glutamyl-6-carboxy-L-lysyl-D-alanyl-D-alanine. ATP + UDP-N-acetylmuramoyl-L-alanyl-gamma-D-glutamyl-meso-2,6-diaminopimelate + D-Alanyl-D-alanine <=> ADP + Orthophosphate + UDP-N-acetylmuramoyl-L-alanyl-D-glutamyl-6-carboxy-L-lysyl-D-alanyl-D-alanine (R04617, EC 6.3.2.10). Catalysed by UDP-N-acetylmuramoyl-tripeptide--D-alanyl-D-alanine ligase: RO1_38170.
  L-Homoserine <=> L-Aspartate 4-semialdehyde. L-Homoserine + NAD+ <=> L-Aspartate 4-semialdehyde + NADH + H+ (R01773, EC 1.1.1.3). Catalysed by homoserine dehydrogenase: RO1_16460.
  L-Homoserine <=> L-Aspartate 4-semialdehyde. L-Homoserine + NADP+ <=> L-Aspartate 4-semialdehyde + NADPH + H+ (R01775, EC 1.1.1.3). Catalysed by homoserine dehydrogenase: RO1_16460.
